Methionine Metabolism in Arabia massiliensis Marseille P3078
Subsystem of EMBL GEMs Arabia massiliensis Marseille P3078, a genome-scale metabolic model of Arabia massiliensis Marseille P3078. It holds 11 reactions and 6 genes.
The model file names no subsystems; reactions are grouped by the subsystem or pathway that their identifiers have in BiGG, VMH, KEGG or MetaCyc, so a group may be only a fragment of its pathway.

- S-Adenosyl-L-homocysteine + H2O <-> Adenosine + L-Homocysteine in the cytosol. Adenosylhomocysteinase (EC 3.3.1.1), encoded by WP_080798405.1.
- 5-Methyltetrahydrofolate + L-Homocysteine -> H+ + L-Methionine + 5,6,7,8-Tetrahydrofolate in the cytosol. Methionine synthase (EC 2.1.1.13), encoded by WP_080798939.1.
- ATP + H2O + L-Methionine -> S-Adenosyl-L-methionine + Phosphate + Diphosphate in the cytosol. Methionine adenosyltransferase (EC 2.5.1.6), encoded by WP_080797957.1.
- Hydrogen peroxide + L-Methionine -> H2O + L-Methionine Sulfoxide in the cytosol. Methionine oxidation (spontaneous), spontaneous (no gene).
- L-Methionine Sulfoxide + Reduced thioredoxin -> H2O + L-Methionine + Oxidized thioredoxin in the cytosol. L-methionine-S-oxide reductase (EC 1.8.4.14), encoded by WP_080797104.1.
- Hydrogen peroxide + L-Methionine -> H2O + L-methionine-R-sulfoxide in the cytosol. Methionine oxidation 2 (spontaneous), spontaneous (no gene).
- L-methionine-R-sulfoxide + Reduced thioredoxin -> H2O + L-Methionine + Oxidized thioredoxin in the cytosol. L-methionine-R-sulfoxide reductase (EC 1.8.4.14), encoded by WP_080797104.1.
- Acetyl-CoA + L-Homoserine <-> CoA + O Acetyl L homoserine in the cytosol. Homoserine O trans acetylase (EC 2.3.1.31), encoded by WP_080800349.1.
- Hydrogen sulfide + O Acetyl L homoserine -> Acetate + H+ + L-Homocysteine in the cytosol. O acetylhomoserine  thiol  lyase (EC 2.5.1.49), encoded by WP_080800345.1.
- L-Homoserine + Succinyl-CoA -> CoA + O-Succinyl-L-homoserine in the cytosol. Homoserine O-succinyltransferase (EC 2.3.1.46), encoded by WP_080800349.1.
- Hydrogen sulfide + O-Succinyl-L-homoserine -> H+ + L-Homocysteine + Succinate in the cytosol. O-succinylhomoserine lyase (H2S) (EC 2.5.1.48), no gene assigned.